L-homocysteine biosynthesis in Paragonimus heterotremus

Class: Amino-acid biosynthesis. Proteins placed by automatic annotation (unreviewed entries).

Sub-pathway: L-homocysteine from S-adenosyl-L-homocysteine
Step 1 of 1: adenosylhomocysteinase (EC 3.13.2.1). Genes: PHET_03945 (A0A8J4TMZ4), PHET_07887 (A0A8J4WF93)
  S-adenosyl-L-homocysteine + H2O = L-homocysteine + adenosine [RHEA:21708]
